Glycerol degradation via glycerol kinase pathway in Pilimelia anulata

Class: Polyol metabolism. Proteins placed by automatic annotation (unreviewed entries).

Sub-pathway: sn-glycerol 3-phosphate from glycerol
Step 1 of 1: glycerol kinase (EC 2.7.1.30). Genes: glpK (GCM10010123_34320, A0A8J3BBD7)
  glycerol + ATP = sn-glycerol 3-phosphate + ADP + H(+) [RHEA:21644]
